Lipid metabolism > sphingolipid biosynthesis > serine C-palmitoyltransferase regulator (ORM)
Petunia axillaris, MapMan bin assignment (PLAZA 5.0)

Identifier: 5.4.2
Parent bin: Lipid metabolism > sphingolipid biosynthesis

Genes assigned to this bin (3):
- Peaxi162Scf00074g00353
- Peaxi162Scf00117g00418
- Peaxi162Scf00345g00026
